Organism: Elaeis guineensis
Source: MapMan bin assignment (PLAZA 5.0)

Genes assigned to this bin (1):
- p5.00_sc12556_p0001

MapMan bin: Protein modification > phosphorylation > TKL protein kinase superfamily > RLCK-IX receptor-like protein kinase families > receptor-like protein kinase (RLCK-IXa)
Identifier: 18.4.1.39.1
Parent bin: Protein modification > phosphorylation > TKL protein kinase superfamily > RLCK-IX receptor-like protein kinase families
